A KEGG organism pathway
Organism: Hymenobacter jejuensis (Prokaryotes > Bacteria > Bacteroidota > Hymenobacter)
Genes are placed on KEGG's reference pathway by orthology. The organism may not use every step.

Genes
  FHG12_03385: peptidylprolyl isomerase [K03767; EC 5.2.1.8]

Name of this pathway: Viral life cycle - HIV-1 - Hymenobacter jejuensis
KEGG pathway hyj03250
Class: Genetic Information Processing > Information processing in viruses
